Organism: Oleiharenicola lentus. Proteins placed by automatic annotation (unreviewed entries).

Sub-pathway: lipid IV(A) from (3R)-3-hydroxytetradecanoyl-[acyl-carrier-protein] and UDP-N-acetyl-alpha-D-glucosamine
Step 2 of 6: UDP-3-O-acyl-N-acetylglucosamine deacetylase (EC 3.5.1.108); 3-hydroxyacyl-[acyl-carrier-protein] dehydratase (EC 4.2.1.59). Genes: lpxC (ESB00_13575, A0A4Q1CCS0)
  a UDP-3-O-[(3R)-3-hydroxyacyl]-N-acetyl-alpha-D-glucosamine + H2O = a UDP-3-O-[(3R)-3-hydroxyacyl]-alpha-D-glucosamine + acetate [RHEA:67816]
  a (3R)-hydroxyacyl-[ACP] = a (2E)-enoyl-[ACP] + H2O [RHEA:13097]
Step 6 of 6: tetraacyldisaccharide 4'-kinase (EC 2.7.1.130). Genes: lpxK (ESB00_08875, A0A4Q1CAS5)
  a lipid A disaccharide + ATP = a lipid IVA + ADP + H(+) [RHEA:67840]

Pathway: lipid IV(A) biosynthesis (glycolipid biosynthesis) in Oleiharenicola lentus.
